LPS O-antigen biosynthesis in Halospina denitrificans

Class: Bacterial outer membrane biogenesis. Proteins placed by automatic annotation (unreviewed entries).

Member: dTDP-4-dehydrorhamnose reductase (EC 1.1.1.133). Genes: DES49_2776 (A0A4R7JJC0)
  dTDP-beta-L-rhamnose + NADP(+) = dTDP-4-dehydro-beta-L-rhamnose + NADPH + H(+) [RHEA:21796]
Member: UDP-N-acetylglucosamine--undecaprenyl-phosphate N-acetylglucosaminephosphotransferase (EC 2.7.8.33). Genes: wecA (DES49_1256, A0A4R7JY64)
  di-trans,octa-cis-undecaprenyl phosphate + UDP-N-acetyl-alpha-D-glucosamine = N-acetyl-alpha-D-glucosaminyl-di-trans,octa-cis-undecaprenyl diphosphate + UMP [RHEA:28090]
